RNA processing > RNA surveillance > exosome complex > associated co-factor activities > SUPERKILLER (SKI) regulation complex > component SKI3
Fragaria vesca, MapMan bin assignment (PLAZA 5.0)

Identifier: 16.4.1.2.6.2
Parent bin: RNA processing > RNA surveillance > exosome complex > associated co-factor activities > SUPERKILLER (SKI) regulation complex

Genes assigned to this bin (1):
- FvH4_5g26690
